Gut microbiome atlas model msp_0322: Aminoacyl-tRNA biosynthesis
Organism: unclassified Ruminococcus (metagenomic species pangenome msp_0322)
18 reactions.
The model file names no subsystems; reactions are grouped by the subsystem or pathway that their identifiers have in BiGG, VMH, KEGG or MetaCyc, so a group may be only a fragment of its pathway.

1. L-Tyrosine:tRNA(Tyr) ligase (AMP-forming) (rxn06280), EC 6.1.1.1
   ATP + H+ + L-Tyrosine + tRNA(Tyr) -> PPi + AMP + L-Tyrosyl-tRNA(Tyr)  (cytosol)

2. L-Alanine:tRNA(Ala) ligase (AMP-forming) (rxn06300), EC 6.1.1.7
   ATP + L-Alanine + H+ + tRNA(Ala) -> PPi + AMP + L-Alanyl-tRNA  (cytosol)

3. L-Arginine:tRNA(Arg) ligase (AMP-forming) (rxn06432), EC 6.1.1.19
   ATP + L-Arginine + H+ + tRNA(Arg) -> PPi + AMP + L-Arginyl-tRNA  (cytosol)

4. L-Asparagine:tRNA(Asn) ligase (AMP-forming) (rxn06434), EC 6.1.1.22
   ATP + H+ + L-Asparagine + tRNA(Asn) -> PPi + AMP + Asn-tRNA(Asn)  (cytosol)

5. L-Cysteine:tRNA(Cys) ligase (AMP-forming) (rxn06435), EC 6.1.1.16
   ATP + H+ + L-Cysteine + tRNA(Cys) -> PPi + AMP + L-Cysteinyl-tRNA(Cys)  (cytosol)

6. L-Glutamine:tRNA(Gln) ligase (AMP-forming) (rxn06437), EC 6.1.1.18
   ATP + L-Glutamine + H+ + tRNA(Gln) -> PPi + AMP + Gln-tRNA(Gln)  (cytosol)

7. Glycine:tRNA(Gly) ligase (AMP-forming) (rxn06438), EC 6.1.1.14
   ATP + Glycine + H+ + tRNA(Gly) -> PPi + AMP + Glycyl-tRNA(Gly)  (cytosol)

8. L-Histidine:tRNA(His) ligase (AMP-forming) (rxn06439), EC 6.1.1.21
   ATP + H+ + L-Histidine + tRNA(His) -> PPi + AMP + L-Histidyl-tRNA(His)  (cytosol)

9. L-Isoleucine:tRNA(Ile) ligase (AMP-forming) (rxn06440), EC 6.1.1.5
   ATP + H+ + L-Isoleucine + tRNA(Ile) -> PPi + AMP + L-Isoleucyl-tRNA(Ile)  (cytosol)

10. L-Leucine:tRNA(Leu) ligase (AMP-forming) (rxn06441), EC 6.1.1.4
   ATP + H+ + L-Leucine + tRNA(Leu) -> PPi + AMP + L-Leucyl-tRNA  (cytosol)

11. L-Methionine:tRNAMet ligase (AMP-forming) (rxn06443), EC 6.1.1.10
   ATP + L-Methionine + H+ + tRNA(Met) -> PPi + AMP + L-Methionyl-tRNA  (cytosol)

12. L-Phenylalanine:tRNA(Ala) ligase (AMP-forming) (rxn06444), EC 6.1.1.20
   ATP + L-Phenylalanine + H+ + tRNA(Phe) -> PPi + AMP + L-Phenylalanyl-tRNA(Phe)  (cytosol)

13. L-Proline:tRNA(Pro) ligase (AMP-forming) (rxn06445), EC 6.1.1.15
   ATP + H+ + L-Proline + tRNA(Pro) -> PPi + AMP + L-Prolyl-tRNA(Pro)  (cytosol)

14. L-Serine:tRNA(Ser) ligase (AMP-forming) (rxn06446), EC 6.1.1.11
   ATP + L-Serine + tRNA(Ser) -> PPi + AMP + L-Seryl-tRNA(Ser)  (cytosol)

15. L-Threonine:tRNA(Thr) ligase (AMP-forming) (rxn06447), EC 6.1.1.3
   ATP + L-Threonine + tRNA(Thr) -> PPi + AMP + L-Threonyl-tRNA(Thr)  (cytosol)

16. L-Tryptophan -tRNA(Trp) ligase (AMP-forming) (rxn06448), EC 6.1.1.2
   ATP + L-Tryptophan + H+ + tRNA(Trp) -> PPi + AMP + L-Tryptophanyl-tRNA(Trp)  (cytosol)

17. L-Valine:tRNAVal ligase (AMP-forming) (rxn06449), EC 6.1.1.9
   ATP + H+ + L-Valine + tRNA(Val) -> PPi + AMP + L-Valyl-tRNA(Val)  (cytosol)

18. L-Aspartate:tRNA(Asp) ligase (AMP-forming) (rxn06936), EC 6.1.1.12, 6.1.1.23
   ATP + L-Aspartate + H+ + tRNA(Asp) -> PPi + AMP + L-Aspartyl-tRNA(Asp)  (cytosol)